EMBL GEMs Bacillus subterraneus MITOT1: Inorganic Ion Transport and Metabolism
Organism: Bacillus subterraneus MITOT1
33 reactions and 10 genes.
The model file names no subsystems; reactions are grouped by the subsystem or pathway that their identifiers have in BiGG, VMH, KEGG or MetaCyc, so a group may be only a fragment of its pathway.

1. Chloride transport out via proton antiport (2:1) (periplasm)
   H+ [cytosol] + 2 Chloride [periplasm] => 2 Chloride [cytosol] + H+ [periplasm]

2. Cuprous Oxidase (Cu+1), EC 1.16.3
   4 Cu+ + 4 H+ + O2 => 4 Cu2+ + 2 H2O  (periplasm)
   Genes: WP_084221682.1 or WP_084221724.1

3. Copper transport in via permease (no H+)
   Cu2+ [periplasm] => Cu2+ [cytosol]
   Genes: WP_044396032.1

4. FMNH2-dependent monooxygenase, EC 1.14.14.5
   Reduced FMN + Isethionic acid + O2 => FMN + Glycolaldehyde + H+ + H2O + Sulfite  (cytosol)

5. FMNH2-dependent monooxygenase (methanesulfonate), EC 1.14.14.5
   Reduced FMN + Methanesulfonate + O2 => Formaldehyde + FMN + H+ + H2O + Sulfite  (cytosol)

6. FMNH2-dependent monooxygenase (ethanesulfonate)
   Ethanesulfonate + Reduced FMN + O2 => Acetaldehyde + FMN + H+ + H2O + Sulfite  (cytosol)

7. Fe-enterobactin transport via ABC system (periplasm), EC 3.6.3.34
   ATP [cytosol] + H2O [cytosol] + Fe-enterobactin [periplasm] => ADP [cytosol] + Fe-enterobactin [cytosol] + H+ [cytosol] + Phosphate [cytosol]

8. Fe-enterobactin reduction (Fe(III)-unloading)
   FADH2 + 2 Fe-enterobactin => 2 Enterochelin + FAD + 2 Fe2+ + 2 H+  (cytosol)

9. Iron (Fe+2) transport out via proton antiport (periplasm)
   Fe2+ [cytosol] + H+ [periplasm] => H+ [cytosol] + Fe2+ [periplasm]
   Genes: WP_044393974.1

10. Iron (II) transport via ABC system (periplasm)
   ATP [cytosol] + H2O [cytosol] + Fe2+ [periplasm] => ADP [cytosol] + Fe2+ [cytosol] + H+ [cytosol] + Phosphate [cytosol]
   Genes: WP_044390348.1 or WP_044392024.1

11. Iron (+2) transport in via permease (no H+)
   Fe2+ [periplasm] => Fe2+ [cytosol]
   Genes: WP_044396032.1

12. Ferroxidase, EC 1.16.3.1
   4 Fe2+ + 4 H+ + O2 => 4 Fe3+ + 2 H2O  (periplasm)
   Genes: WP_084221682.1 or WP_084221724.1

13. Enterochelin transport (secretion periplasm)
   Enterochelin [periplasm] + H+ [periplasm] => H+ [cytosol] + Enterochelin [extracellular space]

14. Potassium transport out via proton antiport (periplasm)
   Potassium [cytosol] + H+ [periplasm] => H+ [cytosol] + Potassium [periplasm]
   Genes: WP_044396440.1

15. Magnesium (Mg+2) ABC transporter (ubtake, periplasm), EC 3.6.3.2
   ATP [cytosol] + H2O [cytosol] + Magnesium [periplasm] => ADP [cytosol] + H+ [cytosol] + Magnesium [cytosol] + Phosphate [cytosol]
   Genes: WP_044390683.1

16. Molybdate transport via ABC system (periplasm), EC 3.6.3.29
   ATP [cytosol] + H2O [cytosol] + Molybdate [periplasm] => ADP [cytosol] + H+ [cytosol] + Molybdate [cytosol] + Phosphate [cytosol]

17. Nitrious oxide transport (diffusion)
   Nitrous oxide [periplasm] <=> Nitrous oxide [cytosol]
   Genes: none (spontaneous)

18. Sodium transport out via proton antiport (cytoplasm to periplasm)
   Sodium [cytosol] + H+ [periplasm] => H+ [cytosol] + Sodium [periplasm]
   Genes: WP_044396440.1

19. Ammonia reversible transport (periplasm)
   Ammonium [periplasm] <=> Ammonium [cytosol]
   Genes: none (spontaneous)

20. Nickle (Ni+2) transport out via proton antiport (periplasm)
   Nickel [cytosol] + H+ [periplasm] => H+ [cytosol] + Nickel [periplasm]
   Genes: WP_044393974.1

21. Nitrate transport in via nitrite antiport (periplasm)
   Nitrite [cytosol] + Nitrate [periplasm] => Nitrate [cytosol] + Nitrite [periplasm]
   Genes: WP_044391702.1

22. NO transport (diffusion)
   Nitric oxide [periplasm] <=> Nitric oxide [cytosol]
   Genes: none (spontaneous)

23. O2 transport via diffusion (periplasm)
   O2 [periplasm] <=> O2 [cytosol]
   Genes: none (spontaneous)

24. Sulfate transport in via proton symport (periplasm to cytoplasm)
   H+ [periplasm] + Sulfate [periplasm] => H+ [cytosol] + Sulfate [cytosol]

25. Cadmium (Cd+2) transport out via proton antiport (periplasm)
   Cadmium [cytosol] + H+ [periplasm] => H+ [cytosol] + Cadmium [periplasm]
   Genes: WP_044393974.1

26. Cadmium (+2) transport in via permease (no H+)
   Cadmium [periplasm] => Cadmium [cytosol]
   Genes: WP_044396032.1

27. Cobalt (Co+2) ABC transporter (periplasm)
   ATP [cytosol] + Co2+ [cytosol] + H2O [cytosol] => ADP [cytosol] + H+ [cytosol] + Phosphate [cytosol] + Co2+ [periplasm]
   Genes: WP_044394570.1

28. Cobalt transport in via permease (no H+)
   Co2+ [periplasm] => Co2+ [cytosol]
   Genes: WP_044396032.1

29. Cobalt (Co+2) transport out via proton antiport (periplasm)
   Co2+ [cytosol] + H+ [periplasm] => H+ [cytosol] + Co2+ [periplasm]
   Genes: WP_044393974.1

30. Manganese (Mn+2) transport out via proton antiport (periplasm)
   Mn2+ [cytosol] + H+ [periplasm] => H+ [cytosol] + Mn2+ [periplasm]
   Genes: WP_044393974.1

31. Manganese transport in via permease (no H+)
   Mn2+ [periplasm] => Mn2+ [cytosol]
   Genes: WP_044396032.1

32. Zinc (Zn+2) transport out via proton antiport (periplasm)
   Zinc [cytosol] + H+ [periplasm] => H+ [cytosol] + Zinc [periplasm]
   Genes: WP_044393974.1

33. Zinc transport in via permease (no H+)
   Zinc [periplasm] => Zinc [cytosol]
   Genes: WP_044396032.1